Paraburkholderia_fungorum_MAG_07_testmultiplegenomes (TheMEMOLab/SalmonMicrobialGenomeAtlas_SMGA): Fatty acid oxidation
Organism: Paraburkholderia fungorum
18 reactions and 26 genes.

1. 2-acyl-glycerophospho-ethanolamine acyltransferase (n-C14:1)
   2-Acyl-sn-glycero-3-phosphoethanolamine (n-C14:1) + ATP + tetradecenoate (n-C14:1) -> AMP + phosphatidylethanolamine (ditetradec-7-enoyl, n-C14:1) + Diphosphate  (cytosol)
   Genes: Paraburkholderia_fungorum_MAG_07__testmultiplegenomes.RAST.CDS.4249

2. 2-acyl-glycerophospho-ethanolamine acyltransferase (n-C16:0), EC 2.3.1.40
   2-Acyl-sn-glycero-3-phosphoethanolamine (n-C16:0) + ATP + Hexadecanoate (n-C16:0) -> AMP + phosphatidylethanolamine (dihexadecanoyl, n-C16:0) + Diphosphate  (cytosol)
   Genes: Paraburkholderia_fungorum_MAG_07__testmultiplegenomes.RAST.CDS.4249

3. 2-acyl-glycerophospho-ethanolamine acyltransferase (n-C18:0), EC 2.3.1.40
   2-Acyl-sn-glycero-3-phosphoethanolamine (n-C18:0) + ATP + octadecanoate (n-C18:0) -> AMP + phosphatidylethanolamine (dioctadecanoyl, n-C18:0) + Diphosphate  (cytosol)
   Genes: Paraburkholderia_fungorum_MAG_07__testmultiplegenomes.RAST.CDS.4249

4. 2-acyl-glycerophospho-ethanolamine acyltransferase (n-C18:1)
   2-Acyl-sn-glycero-3-phosphoethanolamine (n-C18:1) + ATP + octadecenoate (n-C18:1) -> AMP + phosphatidylethanolamine (dioctadec-11-enoyl, n-C18:1) + Diphosphate  (cytosol)
   Genes: Paraburkholderia_fungorum_MAG_07__testmultiplegenomes.RAST.CDS.4249

5. 2-acyl-glycerophospho-glycerol acyltransferase (n-C16:0)
   2-Acyl-sn-glycero-3-phosphoglycerol (n-C16:0) + ATP + Hexadecanoate (n-C16:0) -> AMP + Phosphatidylglycerol (dihexadecanoyl, n-C16:0) + Diphosphate  (cytosol)
   Genes: Paraburkholderia_fungorum_MAG_07__testmultiplegenomes.RAST.CDS.4249

6. 2-acyl-glycerophospho-glycerol acyltransferase (n-C16:1)
   2-Acyl-sn-glycero-3-phosphoglycerol (n-C16:1) + ATP + Hexadecenoate (n-C16:1) -> AMP + Phosphatidylglycerol (dihexadec-9-enoyl, n-C16:1) + Diphosphate  (cytosol)
   Genes: Paraburkholderia_fungorum_MAG_07__testmultiplegenomes.RAST.CDS.4249

7. 2-acyl-glycerophospho-glycerol acyltransferase (n-C18:0)
   2-Acyl-sn-glycero-3-phosphoglycerol (n-C18:0) + ATP + octadecanoate (n-C18:0) -> AMP + Phosphatidylglycerol (dioctadecanoyl, n-C18:0) + Diphosphate  (cytosol)
   Genes: Paraburkholderia_fungorum_MAG_07__testmultiplegenomes.RAST.CDS.4249

8. 2-acyl-glycerophospho-glycerol acyltransferase (n-C18:1)
   2-Acyl-sn-glycero-3-phosphoglycerol (n-C18:1) + ATP + octadecenoate (n-C18:1) -> AMP + Phosphatidylglycerol (dioctadec-11-enoyl, n-C18:1) + Diphosphate  (cytosol)
   Genes: Paraburkholderia_fungorum_MAG_07__testmultiplegenomes.RAST.CDS.4249

9. acetyl-CoA C-acyltransferase (butanoyl-CoA) (r), EC 2.3.1.16, 2.3.1.9
   Acetyl-CoA + Butanoyl-CoA <-> 3-Oxohexanoyl-CoA + CoA  (cytosol)
   Genes: (Paraburkholderia_fungorum_MAG_07__testmultiplegenomes.RAST.CDS.3360 or Paraburkholderia_fungorum_MAG_07__testmultiplegenomes.RAST.CDS.1621 or Paraburkholderia_fungorum_MAG_07__testmultiplegenomes.RAST.CDS.3361 or Paraburkholderia_fungorum_MAG_07__testmultiplegenomes.RAST.CDS.1542 or Paraburkholderia_fungorum_MAG_07__testmultiplegenomes.RAST.CDS.988 or Paraburkholderia_fungorum_MAG_07__testmultiplegenomes.RAST.CDS.1575 or Paraburkholderia_fungorum_MAG_07__testmultiplegenomes.RAST.CDS.3354 or Paraburkholderia_fungorum_MAG_07__testmultiplegenomes.RAST.CDS.5175 or Paraburkholderia_fungorum_MAG_07__testmultiplegenomes.RAST.CDS.367 or Paraburkholderia_fungorum_MAG_07__testmultiplegenomes.RAST.CDS.5886 or Paraburkholderia_fungorum_MAG_07__testmultiplegenomes.RAST.CDS.7992) or (Paraburkholderia_fungorum_MAG_07__testmultiplegenomes.RAST.CDS.988 or Paraburkholderia_fungorum_MAG_07__testmultiplegenomes.RAST.CDS.3361 or Paraburkholderia_fungorum_MAG_07__testmultiplegenomes.RAST.CDS.1542 or Paraburkholderia_fungorum_MAG_07__testmultiplegenomes.RAST.CDS.3360 or Paraburkholderia_fungorum_MAG_07__testmultiplegenomes.RAST.CDS.7992 or Paraburkholderia_fungorum_MAG_07__testmultiplegenomes.RAST.CDS.8018 or Paraburkholderia_fungorum_MAG_07__testmultiplegenomes.RAST.CDS.367 or Paraburkholderia_fungorum_MAG_07__testmultiplegenomes.RAST.CDS.1123 or Paraburkholderia_fungorum_MAG_07__testmultiplegenomes.RAST.CDS.3354) or Paraburkholderia_fungorum_MAG_07__testmultiplegenomes.RAST.CDS.6023

10. acetyl-CoA C-acyltransferase (hexanoyl-CoA) (r), EC 2.3.1.9
   Acetyl-CoA + Hexanoyl-CoA (n-C6:0CoA) <-> 3-Oxooctanoyl-CoA + CoA  (cytosol)
   Genes: (Paraburkholderia_fungorum_MAG_07__testmultiplegenomes.RAST.CDS.7992 or Paraburkholderia_fungorum_MAG_07__testmultiplegenomes.RAST.CDS.5886 or Paraburkholderia_fungorum_MAG_07__testmultiplegenomes.RAST.CDS.367 or Paraburkholderia_fungorum_MAG_07__testmultiplegenomes.RAST.CDS.5175 or Paraburkholderia_fungorum_MAG_07__testmultiplegenomes.RAST.CDS.3354 or Paraburkholderia_fungorum_MAG_07__testmultiplegenomes.RAST.CDS.988 or Paraburkholderia_fungorum_MAG_07__testmultiplegenomes.RAST.CDS.1575 or Paraburkholderia_fungorum_MAG_07__testmultiplegenomes.RAST.CDS.3361 or Paraburkholderia_fungorum_MAG_07__testmultiplegenomes.RAST.CDS.1542 or Paraburkholderia_fungorum_MAG_07__testmultiplegenomes.RAST.CDS.1621 or Paraburkholderia_fungorum_MAG_07__testmultiplegenomes.RAST.CDS.3360) or Paraburkholderia_fungorum_MAG_07__testmultiplegenomes.RAST.CDS.6023

11. acetyl-CoA C-acyltransferase (octanoyl-CoA) (r), EC 2.3.1.16, 2.3.1.9
   Acetyl-CoA + Octanoyl-CoA (n-C8:0CoA) <-> 3-Oxodecanoyl-CoA + CoA  (cytosol)
   Genes: (Paraburkholderia_fungorum_MAG_07__testmultiplegenomes.RAST.CDS.5175 or Paraburkholderia_fungorum_MAG_07__testmultiplegenomes.RAST.CDS.3354 or Paraburkholderia_fungorum_MAG_07__testmultiplegenomes.RAST.CDS.5886 or Paraburkholderia_fungorum_MAG_07__testmultiplegenomes.RAST.CDS.367 or Paraburkholderia_fungorum_MAG_07__testmultiplegenomes.RAST.CDS.7992 or Paraburkholderia_fungorum_MAG_07__testmultiplegenomes.RAST.CDS.3360 or Paraburkholderia_fungorum_MAG_07__testmultiplegenomes.RAST.CDS.1621 or Paraburkholderia_fungorum_MAG_07__testmultiplegenomes.RAST.CDS.1542 or Paraburkholderia_fungorum_MAG_07__testmultiplegenomes.RAST.CDS.3361 or Paraburkholderia_fungorum_MAG_07__testmultiplegenomes.RAST.CDS.1575 or Paraburkholderia_fungorum_MAG_07__testmultiplegenomes.RAST.CDS.988) or (Paraburkholderia_fungorum_MAG_07__testmultiplegenomes.RAST.CDS.3360 or Paraburkholderia_fungorum_MAG_07__testmultiplegenomes.RAST.CDS.1621 or Paraburkholderia_fungorum_MAG_07__testmultiplegenomes.RAST.CDS.3361 or Paraburkholderia_fungorum_MAG_07__testmultiplegenomes.RAST.CDS.1542 or Paraburkholderia_fungorum_MAG_07__testmultiplegenomes.RAST.CDS.1575 or Paraburkholderia_fungorum_MAG_07__testmultiplegenomes.RAST.CDS.988 or Paraburkholderia_fungorum_MAG_07__testmultiplegenomes.RAST.CDS.5175 or Paraburkholderia_fungorum_MAG_07__testmultiplegenomes.RAST.CDS.3354 or Paraburkholderia_fungorum_MAG_07__testmultiplegenomes.RAST.CDS.5886 or Paraburkholderia_fungorum_MAG_07__testmultiplegenomes.RAST.CDS.367 or Paraburkholderia_fungorum_MAG_07__testmultiplegenomes.RAST.CDS.7992) or Paraburkholderia_fungorum_MAG_07__testmultiplegenomes.RAST.CDS.6023

12. acetyl-CoA C-acyltransferase (decanoyl-CoA) (r), EC 2.3.1.9
   Acetyl-CoA + Decanoyl-CoA (n-C10:0CoA) <-> 3-Oxododecanoyl-CoA + CoA  (cytosol)
   Genes: (Paraburkholderia_fungorum_MAG_07__testmultiplegenomes.RAST.CDS.7992 or Paraburkholderia_fungorum_MAG_07__testmultiplegenomes.RAST.CDS.367 or Paraburkholderia_fungorum_MAG_07__testmultiplegenomes.RAST.CDS.5886 or Paraburkholderia_fungorum_MAG_07__testmultiplegenomes.RAST.CDS.3354 or Paraburkholderia_fungorum_MAG_07__testmultiplegenomes.RAST.CDS.5175 or Paraburkholderia_fungorum_MAG_07__testmultiplegenomes.RAST.CDS.988 or Paraburkholderia_fungorum_MAG_07__testmultiplegenomes.RAST.CDS.1575 or Paraburkholderia_fungorum_MAG_07__testmultiplegenomes.RAST.CDS.1542 or Paraburkholderia_fungorum_MAG_07__testmultiplegenomes.RAST.CDS.3361 or Paraburkholderia_fungorum_MAG_07__testmultiplegenomes.RAST.CDS.1621 or Paraburkholderia_fungorum_MAG_07__testmultiplegenomes.RAST.CDS.3360) or (Paraburkholderia_fungorum_MAG_07__testmultiplegenomes.RAST.CDS.988 or Paraburkholderia_fungorum_MAG_07__testmultiplegenomes.RAST.CDS.1575 or Paraburkholderia_fungorum_MAG_07__testmultiplegenomes.RAST.CDS.3361 or Paraburkholderia_fungorum_MAG_07__testmultiplegenomes.RAST.CDS.1542 or Paraburkholderia_fungorum_MAG_07__testmultiplegenomes.RAST.CDS.1621 or Paraburkholderia_fungorum_MAG_07__testmultiplegenomes.RAST.CDS.3360 or Paraburkholderia_fungorum_MAG_07__testmultiplegenomes.RAST.CDS.7992 or Paraburkholderia_fungorum_MAG_07__testmultiplegenomes.RAST.CDS.367 or Paraburkholderia_fungorum_MAG_07__testmultiplegenomes.RAST.CDS.5886 or Paraburkholderia_fungorum_MAG_07__testmultiplegenomes.RAST.CDS.3354 or Paraburkholderia_fungorum_MAG_07__testmultiplegenomes.RAST.CDS.5175) or Paraburkholderia_fungorum_MAG_07__testmultiplegenomes.RAST.CDS.6023

13. acetyl-CoA C-acyltransferase (dodecanoyl-CoA) (r), EC 2.3.1.16, 2.3.1.9
   Acetyl-CoA + Dodecanoyl-CoA (n-C12:0CoA) <-> 3-Oxotetradecanoyl-CoA + CoA  (cytosol)
   Genes: (Paraburkholderia_fungorum_MAG_07__testmultiplegenomes.RAST.CDS.988 or Paraburkholderia_fungorum_MAG_07__testmultiplegenomes.RAST.CDS.1575 or Paraburkholderia_fungorum_MAG_07__testmultiplegenomes.RAST.CDS.1542 or Paraburkholderia_fungorum_MAG_07__testmultiplegenomes.RAST.CDS.3361 or Paraburkholderia_fungorum_MAG_07__testmultiplegenomes.RAST.CDS.1621 or Paraburkholderia_fungorum_MAG_07__testmultiplegenomes.RAST.CDS.3360 or Paraburkholderia_fungorum_MAG_07__testmultiplegenomes.RAST.CDS.7992 or Paraburkholderia_fungorum_MAG_07__testmultiplegenomes.RAST.CDS.5886 or Paraburkholderia_fungorum_MAG_07__testmultiplegenomes.RAST.CDS.367 or Paraburkholderia_fungorum_MAG_07__testmultiplegenomes.RAST.CDS.5175 or Paraburkholderia_fungorum_MAG_07__testmultiplegenomes.RAST.CDS.3354) or (Paraburkholderia_fungorum_MAG_07__testmultiplegenomes.RAST.CDS.7992 or Paraburkholderia_fungorum_MAG_07__testmultiplegenomes.RAST.CDS.367 or Paraburkholderia_fungorum_MAG_07__testmultiplegenomes.RAST.CDS.5886 or Paraburkholderia_fungorum_MAG_07__testmultiplegenomes.RAST.CDS.3354 or Paraburkholderia_fungorum_MAG_07__testmultiplegenomes.RAST.CDS.5175 or Paraburkholderia_fungorum_MAG_07__testmultiplegenomes.RAST.CDS.1575 or Paraburkholderia_fungorum_MAG_07__testmultiplegenomes.RAST.CDS.988 or Paraburkholderia_fungorum_MAG_07__testmultiplegenomes.RAST.CDS.1542 or Paraburkholderia_fungorum_MAG_07__testmultiplegenomes.RAST.CDS.3361 or Paraburkholderia_fungorum_MAG_07__testmultiplegenomes.RAST.CDS.1621 or Paraburkholderia_fungorum_MAG_07__testmultiplegenomes.RAST.CDS.3360)

14. acetyl-CoA C-acyltransferase (tetradecanoyl-CoA) (r), EC 2.3.1.155, 2.3.1.16, 2.3.1.9
   Acetyl-CoA + Tetradecanoyl-CoA (n-C14:0CoA) <-> 3-oxopalmitoyl-CoA(4-) + CoA  (cytosol)
   Genes: (Paraburkholderia_fungorum_MAG_07__testmultiplegenomes.RAST.CDS.3360 or Paraburkholderia_fungorum_MAG_07__testmultiplegenomes.RAST.CDS.1621 or Paraburkholderia_fungorum_MAG_07__testmultiplegenomes.RAST.CDS.1542 or Paraburkholderia_fungorum_MAG_07__testmultiplegenomes.RAST.CDS.3361 or Paraburkholderia_fungorum_MAG_07__testmultiplegenomes.RAST.CDS.988 or Paraburkholderia_fungorum_MAG_07__testmultiplegenomes.RAST.CDS.1575 or Paraburkholderia_fungorum_MAG_07__testmultiplegenomes.RAST.CDS.3354 or Paraburkholderia_fungorum_MAG_07__testmultiplegenomes.RAST.CDS.5175 or Paraburkholderia_fungorum_MAG_07__testmultiplegenomes.RAST.CDS.367 or Paraburkholderia_fungorum_MAG_07__testmultiplegenomes.RAST.CDS.5886 or Paraburkholderia_fungorum_MAG_07__testmultiplegenomes.RAST.CDS.7992) or Paraburkholderia_fungorum_MAG_07__testmultiplegenomes.RAST.CDS.6023

15. Acetyl Coenzyme A Carboxylase, EC 6.4.1.2
   Acetyl-CoA + ATP + Bicarbonate -> ADP + H+ + Malonyl-CoA + phosphate  (cytosol)
   Genes: Paraburkholderia_fungorum_MAG_07__testmultiplegenomes.RAST.CDS.4697 or Paraburkholderia_fungorum_MAG_07__testmultiplegenomes.RAST.CDS.2315

16. Malonyl Coenzyme A-Acp Transacylase, EC 2.3.1.-, 2.3.1.0, 2.3.1.39
   acyl carrier protein + Malonyl-CoA <-> CoA + Malonyl-[acyl-carrier protein]  (cytosol)
   Genes: (Paraburkholderia_fungorum_MAG_07__testmultiplegenomes.RAST.CDS.4715 or Paraburkholderia_fungorum_MAG_07__testmultiplegenomes.RAST.CDS.9248 or Paraburkholderia_fungorum_MAG_07__testmultiplegenomes.RAST.CDS.9249 or Paraburkholderia_fungorum_MAG_07__testmultiplegenomes.RAST.CDS.4112 or Paraburkholderia_fungorum_MAG_07__testmultiplegenomes.RAST.CDS.6706 or Paraburkholderia_fungorum_MAG_07__testmultiplegenomes.RAST.CDS.1481) or (Paraburkholderia_fungorum_MAG_07__testmultiplegenomes.RAST.CDS.8600 or Paraburkholderia_fungorum_MAG_07__testmultiplegenomes.RAST.CDS.6708)

17. Acetyl Coenzyme A Acp Transacylase, EC 2.3.1.-, 2.3.1.179, 2.3.1.180
   acyl carrier protein + Acetyl-CoA <-> Acetyl-ACP + CoA  (cytosol)
   Genes: Paraburkholderia_fungorum_MAG_07__testmultiplegenomes.RAST.CDS.6706 or Paraburkholderia_fungorum_MAG_07__testmultiplegenomes.RAST.CDS.1481 or Paraburkholderia_fungorum_MAG_07__testmultiplegenomes.RAST.CDS.4112 or Paraburkholderia_fungorum_MAG_07__testmultiplegenomes.RAST.CDS.9249 or Paraburkholderia_fungorum_MAG_07__testmultiplegenomes.RAST.CDS.4715 or Paraburkholderia_fungorum_MAG_07__testmultiplegenomes.RAST.CDS.9248

18. Carnitine:NAD+ 3-oxidoreductase
   L-Carnitine + NAD+ <-> 3-Dehydrocarnitine + H+ + NADH  (cytosol)
   Genes: Paraburkholderia_fungorum_MAG_07__testmultiplegenomes.RAST.CDS.1148

Genes: Paraburkholderia_fungorum_MAG_07__testmultiplegenomes.RAST.CDS.4249, Paraburkholderia_fungorum_MAG_07__testmultiplegenomes.RAST.CDS.3360, Paraburkholderia_fungorum_MAG_07__testmultiplegenomes.RAST.CDS.1621, Paraburkholderia_fungorum_MAG_07__testmultiplegenomes.RAST.CDS.3361, Paraburkholderia_fungorum_MAG_07__testmultiplegenomes.RAST.CDS.1542, Paraburkholderia_fungorum_MAG_07__testmultiplegenomes.RAST.CDS.988, Paraburkholderia_fungorum_MAG_07__testmultiplegenomes.RAST.CDS.1575, Paraburkholderia_fungorum_MAG_07__testmultiplegenomes.RAST.CDS.3354, Paraburkholderia_fungorum_MAG_07__testmultiplegenomes.RAST.CDS.5175, Paraburkholderia_fungorum_MAG_07__testmultiplegenomes.RAST.CDS.367, Paraburkholderia_fungorum_MAG_07__testmultiplegenomes.RAST.CDS.5886, Paraburkholderia_fungorum_MAG_07__testmultiplegenomes.RAST.CDS.7992, Paraburkholderia_fungorum_MAG_07__testmultiplegenomes.RAST.CDS.8018, Paraburkholderia_fungorum_MAG_07__testmultiplegenomes.RAST.CDS.1123, Paraburkholderia_fungorum_MAG_07__testmultiplegenomes.RAST.CDS.6023, Paraburkholderia_fungorum_MAG_07__testmultiplegenomes.RAST.CDS.4697, Paraburkholderia_fungorum_MAG_07__testmultiplegenomes.RAST.CDS.2315, Paraburkholderia_fungorum_MAG_07__testmultiplegenomes.RAST.CDS.6706, Paraburkholderia_fungorum_MAG_07__testmultiplegenomes.RAST.CDS.1481, Paraburkholderia_fungorum_MAG_07__testmultiplegenomes.RAST.CDS.4112, Paraburkholderia_fungorum_MAG_07__testmultiplegenomes.RAST.CDS.9249, Paraburkholderia_fungorum_MAG_07__testmultiplegenomes.RAST.CDS.4715, Paraburkholderia_fungorum_MAG_07__testmultiplegenomes.RAST.CDS.9248, Paraburkholderia_fungorum_MAG_07__testmultiplegenomes.RAST.CDS.1148, Paraburkholderia_fungorum_MAG_07__testmultiplegenomes.RAST.CDS.8600, Paraburkholderia_fungorum_MAG_07__testmultiplegenomes.RAST.CDS.6708